Organism: Medicago truncatula
Source: MapMan bin assignment (PLAZA 5.0)

Genes assigned to this bin (1):
- Medtr8g088640

MapMan bin: Protein modification > phosphorylation > protein aspartate phosphatase superfamily > FCP phosphatase families > subcluster J phosphatase
Identifier: 18.4.26.1.8
Parent bin: Protein modification > phosphorylation > protein aspartate phosphatase superfamily > FCP phosphatase families
